Tyrosine metabolism - Draconibacterium halophilum
KEGG pathway drc00350
Organism: Draconibacterium halophilum (Prokaryotes > Bacteria > Bacteroidota > Draconibacterium)
Genes are placed on KEGG's reference pathway by orthology. The organism may not use every step.
Only part of this genome's gene assignments is listed here.
Class: Metabolism > Amino acid metabolism

## Reactions
- L-Tyrosine <=> 3-(4-Hydroxyphenyl)pyruvate. L-Tyrosine + 2-Oxoglutarate <=> 3-(4-Hydroxyphenyl)pyruvate + L-Glutamate (R00734, EC 2.6.1.1, 2.6.1.9). Catalysed by aspartate aminotransferase: G0Q07_03895; histidinol-phosphate aminotransferase: hisC (G0Q07_08910).
- Succinate semialdehyde => Succinate. Succinate semialdehyde + NAD+ + H2O <=> Succinate + NADH + H+ (R00713, EC 1.2.1.16). Catalysed by succinate-semialdehyde dehydrogenase / glutarate-semialdehyde dehydrogenase: G0Q07_01675.
- Succinate semialdehyde => Succinate. Succinate semialdehyde + NADP+ + H2O <=> Succinate + NADPH + H+ (R00714, EC 1.2.1.16, 1.2.1.79). Catalysed by succinate-semialdehyde dehydrogenase / glutarate-semialdehyde dehydrogenase: G0Q07_01675.
